A KEGG organism pathway
Organism: Ictalurus furcatus (blue catfish) (Eukaryotes > Animals > Fishes > Siluriformes)
Genes are placed on KEGG's reference pathway by orthology. The organism may not use every step.

## Reactions
Ammonia => Carbamoyl phosphate. 2 ATP + Ammonia + CO2 + H2O <=> 2 ADP + Orthophosphate + Carbamoyl phosphate (R00149, EC 6.3.4.16). Catalysed by carbamoyl-phosphate synthase (ammonia): cps1 (128608489).
Ammonia => L-Glutamine. ATP + L-Glutamate + Ammonia <=> ADP + Orthophosphate + L-Glutamine (R00253, EC 6.3.1.2). Catalysed by glutamine synthetase: 128614671, 128614672, 128622409, glula (128624274).
L-Glutamate <=> Ammonia. L-Glutamate + NAD+ + H2O <=> 2-Oxoglutarate + Ammonia + NADH + H+ (R00243, EC 1.4.1.3). Catalysed by glutamate dehydrogenase (NAD(P)+): glud1a (128605922), glud1b (128616971).
L-Glutamate <=> Ammonia. L-Glutamate + NADP+ + H2O <=> 2-Oxoglutarate + Ammonia + NADPH + H+ (R00248, EC 1.4.1.3). Catalysed by glutamate dehydrogenase (NAD(P)+): glud1a, glud1b.
CO2 => HCO3-. HCO3- + H+ <=> CO2 + H2O (R10092, EC 4.2.1.1). Catalysed by carbonic anhydrase: ca7 (128603111), ca14 (128605645), 128607456, 128607457, 128607458, ca5a (128611777), ca12 (128618580), ca6 (128619522), ca9 (128620602), ca8 (128621461); carbonic anhydrase 2: 128606100, cahz (128624168); carbonic anhydrase 4: ca4a (128603679), 128603922, 128616826, 128617302, ca4b (128621840), ca4c (128622702).

This pathway is Nitrogen metabolism - Ictalurus furcatus (blue catfish).
KEGG pathway ifu00910
Class: Metabolism > Energy metabolism

The biological process of the nitrogen cycle is a complex interplay among different microorganisms catalyzing different reactions, where nitrogen is found in various oxidation states ranging from +5 in nitrate to -3 in ammonia. The core nitrogen cycle involves four reduction pathways and two oxidation pathways. Nitrogen fixation is the process of reducing atmospheric molecular nitrogen to ammonia, a biologically useful reduced form incorporated into amino acids and other vital compounds. The ability of fixing atmospheric nitrogen by the nitrogenase enzyme complex is present in restricted prokaryotes (diazotrophs). The other reduction pathways are assimilatory nitrate reduction and dissimilatory nitrate reduction both for conversion to ammonia, and denitrification. Denitrification is a respiration in which nitrate or nitrite is reduced as a terminal electron acceptor under low oxygen or anoxic conditions, producing gaseous nitrogen compounds (N2, NO and N2O) to the atmosphere. The two oxidation pathways are nitrification and anaerobic ammonium oxidation (anammox). Nitrification is the oxidation of ammonia (NH3) with oxygen into nitrite followed by the oxidation of nitrite into nitrate. The first step is performed by ammonia-oxidizing microorganisms (e.g., Nitrosomonas and Nitrosococcus) and the second step by nitrite-oxidizing microorganisms (e.g., Nitrobacter). Anammox is a biochemical process of oxidizing ammonium (NH4+) into dinitrogen gas (N2) using nitrite as an electron acceptor. It occurs in the anammoxosome, a membrane bound compartment inside the cytoplasm, of anammox bacteria (e.g., Planctomycetes).
